Pathway: Glycolysis / Gluconeogenesis - Mucilaginibacter gossypii
KEGG pathway mgos00010
Organism: Mucilaginibacter gossypii (Prokaryotes > Bacteria > Bacteroidota > Mucilaginibacter)
Genes are placed on KEGG's reference pathway by orthology. The organism may not use every step.
Class: Metabolism > Carbohydrate metabolism

Glycolysis is the process of converting glucose into pyruvate and generating small amounts of ATP (energy) and NADH (reducing power). It is a central pathway that produces important precursor metabolites: six-carbon compounds of glucose-6P and fructose-6P and three-carbon compounds of glycerone-P, glyceraldehyde-3P, glycerate-3P, phosphoenolpyruvate, and pyruvate. Acetyl-CoA, another important precursor metabolite, is produced by oxidative decarboxylation of pyruvate. When the enzyme genes of this pathway are examined in completely sequenced genomes, the reaction steps of three-carbon compounds from glycerone-P to pyruvate form a conserved core module, which is found in almost all organisms and which sometimes contains operon structures in bacterial genomes. Gluconeogenesis is a synthesis pathway of glucose from noncarbohydrate precursors. It is essentially a reversal of glycolysis with minor variations of alternative paths.

## Glycolysis (Embden-Meyerhof pathway), glucose => pyruvate (module M00001, complete in this genome)
(1) alpha-D-Glucose => alpha-D-Glucose 6-phosphate. ATP + alpha-D-Glucose <=> ADP + alpha-D-Glucose 6-phosphate (R01786, EC 2.7.1.2). Catalysed by glucokinase: DIU38_013440, DIU38_023450. Alternatively: Polyphosphate + alpha-D-Glucose <=> Polyphosphate + alpha-D-Glucose 6-phosphate (R02189, EC 2.7.1.63). Catalysed by polyphosphate glucokinase: DIU38_028495.
(2) alpha-D-Glucose 6-phosphate <=> D-Fructose 6-phosphate (R13199, EC 5.3.1.9). Catalysed by glucose-6-phosphate isomerase: DIU38_030730.
(3) D-Fructose 6-phosphate => D-Fructose 1,6-bisphosphate. ATP + D-Fructose 6-phosphate <=> ADP + D-Fructose 1,6-bisphosphate (R00756, EC 2.7.1.11). Catalysed by 6-phosphofructokinase 1: pfkA (DIU38_002195), pfkA (DIU38_028690).
(4) D-Fructose 1,6-bisphosphate <=> Glycerone phosphate + D-Glyceraldehyde 3-phosphate (R01068, EC 4.1.2.13). Catalysed by fructose-bisphosphate aldolase, class I: DIU38_013700; fructose-bisphosphate aldolase, class II: fbaA (DIU38_006960).
(5) Glycerone phosphate <=> D-Glyceraldehyde 3-phosphate. D-Glyceraldehyde 3-phosphate <=> Glycerone phosphate (R01015, EC 5.3.1.1). Catalysed by triosephosphate isomerase (TIM): DIU38_013275.
(6) D-Glyceraldehyde 3-phosphate <=> 3-Phospho-D-glyceroyl phosphate. D-Glyceraldehyde 3-phosphate + Orthophosphate + NAD+ <=> 3-Phospho-D-glyceroyl phosphate + NADH + H+ (R01061, EC 1.2.1.12). Catalysed by glyceraldehyde 3-phosphate dehydrogenase (phosphorylating): gap (DIU38_002185), gap (DIU38_020705).
(7) 3-Phospho-D-glyceroyl phosphate <=> 3-Phospho-D-glycerate. ATP + 3-Phospho-D-glycerate <=> ADP + 3-Phospho-D-glyceroyl phosphate (R01512, EC 2.7.2.3). Catalysed by phosphoglycerate kinase: DIU38_020695.
(8) 3-Phospho-D-glycerate <=> 2-Phospho-D-glycerate. 2-Phospho-D-glycerate <=> 3-Phospho-D-glycerate (R01518, EC 5.4.2.11, 5.4.2.12). Catalysed by 2,3-bisphosphoglycerate-dependent phosphoglycerate mutase: gpmA (DIU38_010270); 2,3-bisphosphoglycerate-independent phosphoglycerate mutase: DIU38_018435.
(9) 2-Phospho-D-glycerate <=> Phosphoenolpyruvate. 2-Phospho-D-glycerate <=> Phosphoenolpyruvate + H2O (R00658, EC 4.2.1.11). Catalysed by enolase 1/2/3: DIU38_025290, DIU38_032540.
(10) Phosphoenolpyruvate => Pyruvate. ATP + Pyruvate <=> ADP + Phosphoenolpyruvate (R00200, EC 2.7.1.40). Catalysed by pyruvate kinase: pyk (DIU38_023470).

## Pyruvate oxidation, pyruvate => acetyl-CoA (module M00307, complete in this genome)
(1) Pyruvate + Thiamin diphosphate => 2-(alpha-Hydroxyethyl)thiamine diphosphate. Pyruvate + Thiamin diphosphate <=> 2-(alpha-Hydroxyethyl)thiamine diphosphate + CO2 (R00014, EC 1.2.4.1). Catalysed by pyruvate dehydrogenase E1 component subunit alpha: pdhA (DIU38_029190); pyruvate dehydrogenase E1 component subunit beta: DIU38_029005.
(2) 2-(alpha-Hydroxyethyl)thiamine diphosphate + Enzyme N6-(lipoyl)lysine <=> [Dihydrolipoyllysine-residue acetyltransferase] S-acetyldihydrolipoyllysine + Thiamin diphosphate (R03270, EC 1.2.4.1). Catalysed by pyruvate dehydrogenase E1 component subunit alpha: pdhA; pyruvate dehydrogenase E1 component subunit beta: DIU38_029005.
(3) [Dihydrolipoyllysine-residue acetyltransferase] S-acetyldihydrolipoyllysine <=> Acetyl-CoA + Enzyme N6-(dihydrolipoyl)lysine. Acetyl-CoA + Enzyme N6-(dihydrolipoyl)lysine <=> CoA + [Dihydrolipoyllysine-residue acetyltransferase] S-acetyldihydrolipoyllysine (R02569, EC 2.3.1.12). Catalysed by pyruvate dehydrogenase E2 component (dihydrolipoyllysine-residue acetyltransferase): DIU38_029195.
  Alternative to steps 1-3: Pyruvate => Acetyl-CoA. Pyruvate + CoA + NAD+ <=> Acetyl-CoA + CO2 + NADH + H+ (R00209, EC 1.2.1.104). Catalysed by pyruvate dehydrogenase E1 component subunit alpha: pdhA; pyruvate dehydrogenase E1 component subunit beta: DIU38_029005; dihydrolipoyl dehydrogenase: lpdA (DIU38_003685), lpdA (DIU38_030930); pyruvate dehydrogenase E2 component (dihydrolipoyllysine-residue acetyltransferase): DIU38_029195.
(4) Enzyme N6-(dihydrolipoyl)lysine <=> Enzyme N6-(lipoyl)lysine. Enzyme N6-(dihydrolipoyl)lysine + NAD+ <=> Enzyme N6-(lipoyl)lysine + NADH + H+ (R07618, EC 1.8.1.4). Catalysed by dihydrolipoyl dehydrogenase: lpdA.

## Further reactions
  D-Fructose 1,6-bisphosphate => D-Fructose 6-phosphate. D-Fructose 1,6-bisphosphate + H2O <=> D-Fructose 6-phosphate + Orthophosphate (R00762, EC 3.1.3.11). Catalysed by fructose-1,6-bisphosphatase I: DIU38_001815, DIU38_006600, DIU38_017885.
  alpha-D-Glucose <=> beta-D-Glucose (R01602, EC 5.1.3.3). Catalysed by aldose 1-epimerase: DIU38_004775, DIU38_019245, DIU38_032730.
  beta-D-Glucose => beta-D-Glucose 6-phosphate. ATP + beta-D-Glucose <=> ADP + beta-D-Glucose 6-phosphate (R01600, EC 2.7.1.2). Catalysed by glucokinase: DIU38_013440, DIU38_023450.
  beta-D-Glucose => beta-D-Glucose 6-phosphate. Polyphosphate + beta-D-Glucose <=> Polyphosphate + beta-D-Glucose 6-phosphate (R02187, EC 2.7.1.63). Catalysed by polyphosphate glucokinase: DIU38_028495.
  alpha-D-Glucose 6-phosphate <=> beta-D-Glucose 6-phosphate (R02739, EC 5.3.1.9). Catalysed by glucose-6-phosphate isomerase: DIU38_030730.
  alpha-D-Glucose 6-phosphate <=> beta-D-Fructose 6-phosphate (R02740, EC 5.3.1.9). Catalysed by glucose-6-phosphate isomerase: DIU38_030730.
  D-Glyceraldehyde 3-phosphate => 3-Phospho-D-glycerate. D-Glyceraldehyde 3-phosphate + NADP+ + H2O <=> 3-Phospho-D-glycerate + NADPH + H+ (R01058, EC 1.2.1.9). Catalysed by glyceraldehyde-3-phosphate dehydrogenase (NADP+): DIU38_029995.
  Pyruvate <=> Phosphoenolpyruvate. ATP + Pyruvate + H2O <=> AMP + Phosphoenolpyruvate + Orthophosphate (R00199, EC 2.7.9.2). Catalysed by pyruvate, water dikinase: ppsA (DIU38_001810), ppsA (DIU38_008580).
  Acetate => Acetyl-CoA. ATP + Acetate + CoA <=> AMP + Diphosphate + Acetyl-CoA (R00235, EC 6.2.1.1). Catalysed by acetyl-CoA synthetase: acs (DIU38_028250).
  Acetaldehyde <=> Acetate. Acetaldehyde + NAD+ + H2O <=> Acetate + NADH + H+ (R00710, EC 1.2.1.3). Catalysed by aldehyde dehydrogenase (NAD+): DIU38_027715.
  Acetaldehyde <=> Acetate. Acetaldehyde + NADP+ + H2O <=> Acetate + NADPH + H+ (R00711, EC 1.2.1.-). Catalysed by aldehyde dehydrogenase: DIU38_012825.
  Ethanol <=> Acetaldehyde. Ethanol + NADP+ <=> Acetaldehyde + NADPH + H+ (R00746, EC 1.1.1.2). Catalysed by alcohol dehydrogenase (NADP+): DIU38_003445; alcohol dehydrogenase (NADP+): DIU38_015105, DIU38_016700, DIU38_027590.
  Ethanol <=> Acetaldehyde. Ethanol + NAD+ <=> Acetaldehyde + NADH + H+ (R00754, EC 1.1.1.1). Catalysed by alcohol dehydrogenase, propanol-preferring: adhP (DIU38_002610), DIU38_008550.
  D-Glucose 1-phosphate => alpha-D-Glucose. D-Glucose 1-phosphate + H2O <=> alpha-D-Glucose + Orthophosphate (R00947, EC 3.1.3.10). Catalysed by glucose-1-phosphatase: DIU38_009115.
  D-Glucose 1-phosphate <=> alpha-D-Glucose 6-phosphate (R00959, EC 5.4.2.2). Catalysed by phosphoglucomutase: DIU38_011030.

## Compounds on the reference map, across all species
Pyruvate; Acetyl-CoA; D-Glucose; Acetate; Oxaloacetate; Thiamin diphosphate; Phosphoenolpyruvate; Acetaldehyde; D-Fructose 6-phosphate; D-Glucose 1-phosphate; Glycerone phosphate; D-Glyceraldehyde 3-phosphate; (S)-Lactate; 3-Phospho-D-glycerate; beta-D-Glucose; 3-Phospho-D-glyceroyl phosphate; alpha-D-Glucose; D-Fructose 1,6-bisphosphate; Ethanol; 2-Phospho-D-glycerate; alpha-D-Glucose 6-phosphate; 2,3-Bisphospho-D-glycerate; beta-D-Glucose 6-phosphate; Salicin; 2-(alpha-Hydroxyethyl)thiamine diphosphate; Arbutin; Arbutin 6-phosphate; Salicin 6-phosphate; Enzyme N6-(lipoyl)lysine; Enzyme N6-(dihydrolipoyl)lysine; [Dihydrolipoyllysine-residue acetyltransferase] S-acetyldihydrolipoyllysine

## Modules complete in this genome
  Glycolysis, core module involving three-carbon compounds (M00002)
  Glycolysis (Embden-Meyerhof pathway), glucose => pyruvate (M00001)
  Pyruvate oxidation, pyruvate => acetyl-CoA (M00307)

## Related pathways
  Citrate cycle (TCA cycle); Pentose phosphate pathway; Starch and sucrose metabolism; Pyruvate metabolism; Propanoate metabolism; Carbon fixation by Calvin cycle
